Two-component system - Halomonas sp. R57-5
KEGG pathway ham02020
Organism: Halomonas sp. R57-5 (Prokaryotes > Bacteria > other Gammaproteobacteria > Halomonas)
Projected from a reference pathway through KEGG orthologs, so not all of it need apply to this organism.
Class: Environmental Information Processing > Signal transduction

Interactions and regulation (reference wiring, genes placed by orthology):
  Key: -> activation, -| inhibition, => induced expression, =| repressed expression, --- binding, -+- dissociation, ..> indirect effect, -/- lost interaction, ... state change.
  Orthophosphate is linked to HALO0045 [phoR] (relation type not given)
  HALO0045 [phoR] -> HALO0044 [phoB] (phosphorylation)
  Nitrate/Nitrite is linked to HALO2579 [narX] (relation type not given)
  HALO2579 [narX] -> HALO2580 [narL] (phosphorylation)
  HALO2580 [narL] =| HALO0683 [frdA]; HALO0684 [frdB]; HALO0685 [frdC]; HALO0686 [frdD]
  HALO2580 [narL] => HALO2571 [narG]; HALO2570 [narH]; HALO2569 [narJ]; HALO2568 [narI]
  HALO1032 [rstB] -> HALO1031 [rstA] (phosphorylation)
  HALO3832 [csrA] => HALO2847 [barA]
  HALO2847 [barA] -> HALO1868 [uvrY] (phosphorylation)
  HALO1203 [baeS] -> HALO1202 [baeR] (phosphorylation)
  L-Noradrenaline/L-Adrenaline -> HALO4574 [qseC] group (HALO4574 [qseC], HALO2720 [qseC], HALO0186 [qseC], HALO0316 [qseC], HALO3281 [qseC])
  HALO4574 [qseC] group -> HALO2721 [qseB] group (HALO2721 [qseB], HALO0185 [qseB], HALO4575 [qseB], HALO0317 [qseB], HALO3282 [qseB]) (phosphorylation)
  HALO2721 [qseB] group => HALO0893 [fliC] group (HALO0893 [fliC], HALO0894 [fliC], HALO0904 [fliC], HALO0266 [fliC]); HALO4433 [fliA]; HALO4432 [motA]/HALO4449 [motA]; HALO4451 [flhD]; HALO4450 [flhC]
  Potassium cation -> HALO2009 [kdpD]
  HALO2009 [kdpD] -> HALO2010 [kdpE] (phosphorylation)
  HALO2010 [kdpE] => HALO2006 [kdpA]; HALO2007 [kdpB]; HALO2008 [kdpC]
  HALO1201 [tctD] => HALO0066 [tctA] group (HALO0066 [tctA], HALO0074 [tctA], HALO3615 [tctA], HALO2430 [tctA], HALO0277 [tctA], HALO1198 [tctA], HALO2103 [tctA], HALO0473 [tctA], HALO0596 [tctA]); HALO0474 [tctB] group (HALO0474 [tctB], HALO3614 [tctB], HALO0276 [tctB], HALO0073 [tctB], HALO2431 [tctB]); HALO0275 [tctC] group (HALO0275 [tctC], HALO1196 [tctC], HALO0072 [tctC], HALO0068 [tctC], HALO0475 [tctC], HALO2102 [tctC])
  Nitrogen is linked to HALO4322 [glnL] (relation type not given)
  HALO4322 [glnL] -> HALO4321 [glnG] (phosphorylation)
  HALO4321 [glnG] => HALO4324 [glnA]
  Succinate/(S)-Malate/L-Aspartate is linked to HALO4150 [dctB] (relation type not given)
  HALO4150 [dctB] -> HALO4151 [dctD] (phosphorylation)
  HALO2964 [rpoN] => HALO2586 [pilA]
  L-Noradrenaline/L-Adrenaline is linked to HALO4574 [qseC] group (relation type not given)
  the complex of HALO4447 [cheA]/HALO0772 [cheA] + HALO4444 [aer] group (HALO4444 [aer], HALO4445 [tsr], HALO1908 [tsr], HALO3607 [tsr], HALO2797 [tsr], HALO1427 [tsr], HALO1542 [tsr], HALO0743 [tsr], HALO4441 [tsr], HALO0742 [tsr], HALO0111 [mcp], HALO0955 [mcp], HALO0234 [mcp], HALO0297 [mcp], HALO1240 [mcp], HALO3039 [mcp], HALO0535 [mcp], HALO2350 [mcp], HALO3286 [mcp], HALO3287 [mcp], HALO3317 [mcp], HALO0775 [mcp]) + HALO4446 [cheW]/HALO0769 [cheW] -> HALO4440 [cheY]; HALO4442 [cheB]/HALO0774 [cheB] (phosphorylation)
  HALO4442 [cheB]/HALO0774 [cheB] -| HALO4444 [aer] group (demethylation)
  HALO4443 [cheR]/HALO0773 [cheR] -> HALO4444 [aer] group (methylation)
  HALO2539 [regB] -> HALO2540 [regA] (phosphorylation)
  HALO2540 [regA] => HALO2943 [UQCRFS1]; HALO2942 [CYTB]; HALO2941 [CYC1]; HALO1104 [ccoN]; HALO1103 [ccoO]; HALO1102 [ccoQ]; HALO1101 [ccoP]; HALO0985 [cydA]/HALO2275 [cydA]; HALO0986 [cydB]/HALO2276 [cydB]; HALO0987 [cydX]
  HALO4484 [flgM] -| HALO4433 [fliA]

Genes:
  HALO0045: Phosphate regulon sensor protein phoR [K07636; EC 2.7.13.3]
  HALO0044: Phosphate regulon transcriptional regulatory protein phoB [K07657]
  HALO0055: Phosphate-binding protein pstS [K02040]
  HALO1891: Periplasmic phosphate binding protein [K02040]
  HALO1032: Sensor protein rstB [K07639; EC 2.7.13.3]
  HALO1031: Transcriptional regulatory protein rstA [K07661]
  HALO2855: Putative periplasmic serine endoprotease DegP-like [K04771; EC 3.4.21.107]
  HALO1203: ATPase-like, ATP-binding domain [K07642; EC 2.7.13.3]
  HALO1202: Signal transduction response regulator, receiver domain [K07664]
  HALO4574: Sensor protein qseC [K07645; EC 2.7.13.3]
  HALO2720: ATPase-like, ATP-binding domain [K07645; EC 2.7.13.3]
  HALO0186: ATPase-like, ATP-binding domain [K07645; EC 2.7.13.3]
  HALO0316: ATPase-like, ATP-binding domain [K07645; EC 2.7.13.3]
  HALO3281: Sensor protein qseC [K07645; EC 2.7.13.3]
  HALO2721: Transcriptional regulatory protein QseB [K07666]
  HALO0185: Signal transduction response regulator, receiver domain [K07666]
  HALO4575: Signal transduction response regulator, receiver domain [K07666]
  HALO0317: CheY-like superfamily [K07666]
  HALO3282: CheY-like superfamily [K07666]
  HALO4451: Flagellar transcriptional regulator FlhD [K02403]
  HALO4450: Flagellar transcriptional regulator FlhC [K02402]
  HALO0893: Flagellin [K02406]
  HALO0894: Flagellin [K02406]
  HALO0904: Flagellin-Phase 1-C flagellin [K02406]
  HALO0266: Flagellin [K02406]
  HALO4433: RNA polymerase sigma factor [K02405]
  HALO4432: Putative uncharacterized protein [K02556]
  HALO4449: Flagellar motor stator, MotA [K02556]
  HALO2009: Osmosensitive K channel His kinase sensor [K07646; EC 2.7.13.3]
  HALO2010: Two-component response regulator KdpE [K07667]
  HALO2006: Potassium-transporting ATPase A chain-ATP phosphohydrolase [K01546]
  HALO2007: Potassium-transporting ATPase B chain-ATP phosphohydrolase [K01547; EC 7.2.2.6]
  HALO2008: Potassium-transporting ATPase C chain-ATP phosphohydrolase [K01548]
  HALO1201: Transcriptional regulatory protein QseB [K07774]
  HALO0066: Putative uncharacterized protein [K07793]
  HALO0074: Putative uncharacterized protein [K07793]
  HALO3615: Putative uncharacterized protein [K07793]
  HALO2430: Putative uncharacterized protein [K07793]
  HALO0277: Putative uncharacterized protein [K07793]
  HALO1198: Putative uncharacterized protein [K07793]
  HALO2103: Tricarboxylate transporter [K07793]
  HALO0473: Transmembrane protein [K07793]
  HALO0596: Tripartite tricarboxylate transporter TctA family protein [K07793]
  HALO0474: Putative uncharacterized protein [K07794]
  HALO3614: Putative uncharacterized protein [K07794]
  HALO0276: Putative uncharacterized protein [K07794]
  HALO0073: Putative uncharacterized protein [K07794]
  HALO2431: Putative uncharacterized protein [K07794]
  HALO0275: Putative tricarboxylic transport membrane protein [K07795]
  HALO1196: Bordetella uptake protein [K07795]
  HALO0072: Putative uncharacterized protein [K07795]
  HALO0068: Putative uncharacterized protein [K07795]
  HALO0475: Putative uncharacterized protein [K07795]
  HALO2102: Putative uncharacterized protein UPF0065 [K07795]
  HALO2295: Heme A synthase [K02259; EC 1.17.99.9]
  HALO4527: Chromosomal replication initiator protein DnaA [K02313]
  HALO0274: Transcriptional regulatory protein [K11638]
  HALO0947: Malic enzyme, NAD-binding [K00027; EC 1.1.1.38]
  HALO2579: Signal transduction histidine kinase, nitrate/nitrite-sensin [K07673; EC 2.7.13.3]
  HALO2580: Nitrate/nitrite response regulator protein NarL,response regulator in two-component regulatory system [K07684]
  HALO2571: Respiratory nitrate reductase 1 alpha chain NarG [K00370; EC 1.7.5.1, 1.7.99.-]
  HALO2570: Nitrate reductase, beta subunit [K00371; EC 1.7.5.1, 1.7.99.-]
  HALO2568: Respiratory nitrate reductase, subunit gamma [K00374; EC 1.7.5.1, 1.7.99.-]
  HALO2569: Nitrate reductase molybdenum cofactor assembly chaperone NarJ [K00373]
  HALO0683: Fumarate reductase, flavoprotein subunit [K00244; EC 1.3.5.1]
  HALO0684: Fumarate reductase iron-sulfur subunit [K00245; EC 1.3.5.1]
  HALO0685: Fumarate reductase subunit C [K00246]
  HALO0686: Fumarate reductase subunit D [K00247]
  HALO2847: Sensor protein gacS [K07678; EC 2.7.13.3]
  HALO1868: Response regulator gacA [K07689]
  HALO3832: Carbon storage regulator homolog [K03563]
  HALO4343: Beta-lactamase [K01467; EC 3.5.2.6]
  HALO0451: Type II/III secretion system [K02280]
  HALO4068: [Protein-PII] uridylyltransferase [K00990; EC 2.7.7.59]
  HALO4322: ATPase-like, ATP-binding domain [K07708; EC 2.7.13.3]
  HALO4321: Nitrogen regulation protein NR(I) [K07712]
  HALO4324: Glutamine synthetase [K01915; EC 6.3.1.2]
  HALO1011: Short-chain fatty acids transporter [K02106]
  HALO0096: Acetyl-CoA C-acetyltransferase [K00626; EC 2.3.1.9]
  HALO1910: Acetyl-CoA acetyltransferase [K00626; EC 2.3.1.9]
  HALO1927: Beta-ketoadipyl CoA thiolase [K00626; EC 2.3.1.9]
  HALO4196: Acetyl-CoA acetyltransferase [K00626; EC 2.3.1.9]
  HALO4150: C4-dicarboxylate transport sensor protein dctB [K10125; EC 2.7.13.3]
  HALO4151: RNA polymerase sigma factor 54, interaction [K10126]
  HALO2964: RNA polymerase sigma-54 factor [K03092]
  HALO2586: Fimbrial protein-Pilin-Strain PA103 [K02650]
  HALO4443: Chemotaxis protein methyltransferase [K00575; EC 2.1.1.80]
  HALO0773: Chemotaxis protein methyltransferase [K00575; EC 2.1.1.80]
  HALO0111: Methyl-accepting chemotaxis sensory transducer [K03406]
  HALO0955: Methyl-accepting chemotaxis protein II [K03406]
  HALO0234: Methyl-accepting chemotaxis protein I [K03406]
  HALO0297: Methyl-accepting chemotaxis citrate transducer [K03406]
  HALO1240: Biofilm dispersion protein BdlA [K03406]
  HALO3039: Methyl-accepting chemotaxis protein II [K03406]
  HALO0535: Chemotaxis methyl-accepting receptor, signaling [K03406]
  HALO2350: Methyl-accepting chemotaxis protein II [K03406]
  HALO3286: Chemotaxis methyl-accepting receptor, signaling [K03406]
  HALO3287: Chemotaxis methyl-accepting receptor, signaling [K03406]
  HALO3317: Methyl-accepting chemotaxis protein IV [K03406]
  HALO0775: Frizzy aggregation protein frzCD [K03406]
  HALO4445: Methyl-accepting chemotaxis protein I [K05874]
  HALO1908: Methyl-accepting chemotaxis citrate transducer [K05874]
  HALO3607: Methyl-accepting chemotaxis sensory transducer [K05874]
  HALO2797: Methyl-accepting chemotaxis serine transducer [K05874]
  HALO1427: Methyl-accepting chemotaxis serine transducer [K05874]
  HALO1542: Methyl-accepting chemotaxis citrate transducer [K05874]
  HALO0743: Methyl-accepting chemotaxis serine transducer [K05874]
  HALO4441: Methyl-accepting chemotaxis protein II [K05874]
  HALO0742: Methyl-accepting chemotaxis serine transducer [K05874]
  HALO4444: Chemotaxis methyl-accepting receptor, signaling [K03776]
  HALO4446: Chemotaxis protein CheW [K03408]
  HALO0769: Chemotaxis protein CheW [K03408]
  HALO4447: Chemotaxis protein CheA [K03407; EC 2.7.13.3]
  HALO0772: Gliding motility regulatory protein [K03407; EC 2.7.13.3]
  HALO4440: Chemotaxis protein CheY [K03413]
  HALO4442: Chemotaxis response regulator protein-glutamate methylesterase [K03412; EC 3.1.1.61, 3.5.1.44]
  HALO0774: Chemotaxis response regulator protein-glutamate methylesterase [K03412; EC 3.1.1.61, 3.5.1.44]
  HALO2679: ATPase AAA [K10912]
  HALO0625: TRAP dicarboxylate transporter, DctP subunit [K11688]
  HALO3771: DctP [K11688]
  HALO3770: Tripartite ATP-independent periplasmic transporter DctQ component [K11689]
  HALO0626: Putative Tripartite ATP-independent periplasmic transporter DctQ component [K11689]
  HALO1114: Putative uncharacterized protein [K11689]
  HALO3769: TRAP dicarboxylate transporter, DctM subunit [K11690]
  HALO0627: TRAP dicarboxylate transporter, DctM subunit [K11690]
  HALO0100: TRAP dicarboxylate transporter-DctM subunit [K11690]
  HALO0164: Putative TRAP transporter large permease protein [K11690]
  HALO0304: TRAP dicarboxylate transporter, DctM subunit [K11690]
  HALO0308: Putative TRAP transporter large permease protein [K11690]
  HALO1178: TRAP dicarboxylate transporter, DctM subunit [K11690]
  HALO0434: Sialic acid TRAP transporter permease protein siaT [K11690]
  HALO1331: TRAP transporter large transmembrane protein [K11690]
  HALO0555: TRAP dicarboxylate transporter, DctM subunit [K11690]
  HALO0638: TRAP dicarboxylate transporter subunit DctM [K11690]
  HALO0784: TRAP dicarboxylate transporter, DctM subunit [K11690]
  HALO3079: Putative uncharacterized protein [K11690]
  HALO0338: Tetrathionate reductase subunit A [K08357]
  HALO0340: Tetrathionate reductase subunit B [K08358]
  HALO0339: Putative tetrathionate reductase subunit C [K08359]
  HALO2090: Glutaminase [K01425; EC 3.5.1.2]
  HALO2539: Sensor histidine kinase regB [K15011; EC 2.7.13.3]
  HALO2540: Acid tolerance regulatory protein ActR [K15012]
  HALO2943: Ubiquinol-cytochrome c reductase iron-sulfur subunit [K00411; EC 7.1.1.8]
  HALO2942: Cytochrome b [K00412]
  HALO2941: Cytochrome c1 [K00413]
  HALO1104: Cytochrome c oxidase subunit 1 [K00404; EC 7.1.1.9]
  HALO1103: Cbb3-type cytochrome c oxidase subunit II [K00405]
  HALO1102: Putative uncharacterized protein [K00407]
  HALO1101: Cbb3-type cytochrome c oxidase subunit [K00406]
  HALO0985: Cytochrome d ubiquinol oxidase subunit 1 [K00425; EC 7.1.1.7]
  HALO2275: Cytochrome d ubiquinol oxidase subunit 1 [K00425; EC 7.1.1.7]
  HALO0986: Cytochrome d ubiquinol oxidase subunit 2 [K00426; EC 7.1.1.7]
  HALO2276: Cytochrome d ubiquinol oxidase, subunit II [K00426; EC 7.1.1.7]
  HALO0987: Putative uncharacterized protein [K00424; EC 7.1.1.7]
  HALO3425: Type I secretion outer membrane protein, TolC [K12340]
  HALO3293: outer membrane factor, OMF family [K03287]
  HALO2673: Polysaccharide export protein [K01991]
  HALO2904: Putative low molecular weight protein-tyrosine-phosphatase [K25307; EC 3.1.3.48]
  HALO2675: Phosphotyrosine protein phosphatase I superfamily [K25307; EC 3.1.3.48]
  HALO2672: Exopolysaccharide tyrosine-protein kinase [K16692; EC 2.7.10.3]
  HALO3719: Putative RNA polymerase sigma factor fecI [K23514]
  HALO3718: Protein fecR [K07165]
  HALO1186: Signal transduction histidine-protein kinase BarA [K20975; EC 2.7.13.3]
  HALO4484: Putative uncharacterized protein [K02398]
